RNA processing > RNA modification > pseudouridylation
Spirodela polyrhiza, MapMan bin assignment (PLAZA 5.0)

Identifier: 16.5.3
Parent bin: RNA processing > RNA modification
Child terms with annotated genes: RNA processing > RNA modification > pseudouridylation > tRNA pseudouridine synthase (TruA) (6); RNA processing > RNA modification > pseudouridylation > tRNA pseudouridine synthase (TruB) (1); RNA processing > RNA modification > pseudouridylation > tRNA pseudouridine synthase (TruD) (1); RNA processing > RNA modification > pseudouridylation > dual-specificity tRNA/rRNA pseudouridine synthase (RluA) (6); RNA processing > RNA modification > pseudouridylation > tRNA pseudouridine synthase (Pus10) (1)

RNA processing > RNA modification > pseudouridylation > tRNA pseudouridine synthase (TruA) (6):
- Spipo1G0073000
- Spipo27G0008600
- Spipo28G0025500
- Spipo29G0014600
- Spipo4G0018800
- Spipo4G0072900

RNA processing > RNA modification > pseudouridylation > tRNA pseudouridine synthase (TruB) (1):
Spipo4G0040500

RNA processing > RNA modification > pseudouridylation > tRNA pseudouridine synthase (TruD) (1):
Spipo2G0016900

RNA processing > RNA modification > pseudouridylation > dual-specificity tRNA/rRNA pseudouridine synthase (RluA) (6):
- Spipo7G0048500
- Spipo12G0004400
- Spipo5G0001100
- Spipo11G0040600
- Spipo3G0024900
- Spipo23G0033500

RNA processing > RNA modification > pseudouridylation > tRNA pseudouridine synthase (Pus10) (1):
- Spipo1G0073400
